EMBL GEMs Mycobacterium gilvum Spyr1: Reactions with no subsystem
Organism: Mycobacterium gilvum Spyr1
21 reactions and 15 genes.

1. Arsenate reductase (thioredoxin), EC 1.20.4.4
   Arsenate + Reduced thioredoxin => Arsenite + H2O + Oxidized thioredoxin  (cytosol)
   Genes: WP_011894327.1

2. 4 carboxymuconolactone decarboxylase, EC 4.1.1.44
   4-Carboxymuconolactone => CO2 + H+ + 5-Oxo-4,5-dihydrofuran-2-acetate  (cytosol)
   Genes: WP_013470797.1

3. 3 hydroxyacyl CoA dehydratase  3 hydroxydodecanoyl CoA
   (S)-3-Hydroxydodecanoyl-CoA <=> H2O + Trans Dodec 2 enoyl CoA  (cytosol)
   Genes: WP_013470757.1 or WP_013471294.1

4. NAD(P)H-flavin oxidoreductase, EC 1.5.1.39
   Reduced FMN + NADP+ => FMN + H+ + NADPH  (cytosol)
   Genes: WP_011895152.1

5. Acetohydroxy acid isomeroreductase, EC 1.1.1.86
   (S)-2-Acetolactate + H+ + NADPH => (R)-2,3-Dihydroxy-3-methylbutanoate + NADP+  (cytosol)
   Genes: WP_011895081.1

6. 3-ketoacyl-CoA thiolase, EC 2.3.1.9
   3-Oxohexanoyl-CoA + CoA => Acetyl-CoA + Butanoyl-CoA  (cytosol)
   Genes: WP_011891412.1 or WP_013471082.1 or WP_013471886.1

7. Hydroxymethylglutaryl CoA synthase (ir), EC 2.3.3.10
   Acetoacetyl-CoA + Acetyl-CoA + H2O => CoA + H+ + Hydroxymethylglutaryl CoA  (cytosol)

8. 3-ketoacyl-CoA thiolase, EC 2.3.1.9
   3-Oxooctanoyl-CoA + CoA => Acetyl-CoA + Hexanoyl-CoA (n-C6:0CoA)  (cytosol)
   Genes: WP_011891412.1 or WP_013471082.1 or WP_013471886.1

9. 3-ketoacyl-CoA thiolase, EC 2.3.1.9
   3-Oxodecanoyl-CoA + CoA => Acetyl-CoA + Octanoyl-CoA (n-C8:0CoA)  (cytosol)
   Genes: WP_011891412.1 or WP_013471082.1 or WP_013471886.1

10. 3-ketoacyl-CoA thiolase, EC 2.3.1.9
   3-Oxododecanoyl-CoA + CoA => Acetyl-CoA + Decanoyl-CoA (n-C10:0CoA)  (cytosol)
   Genes: WP_011891412.1 or WP_013471082.1 or WP_013471886.1

11. 3-ketoacyl-CoA thiolase, EC 2.3.1.9
   3-Oxotetradecanoyl-CoA + CoA => Acetyl-CoA + Dodecanoyl-CoA (n-C12:0CoA)  (cytosol)
   Genes: WP_011891412.1 or WP_013471082.1 or WP_013471886.1

12. 3-ketoacyl-CoA thiolase, EC 2.3.1.9
   3-Oxohexadecanoyl-CoA + CoA => Acetyl-CoA + Tetradecanoyl-CoA (n-C14:0CoA)  (cytosol)
   Genes: WP_011891412.1 or WP_013471082.1 or WP_013471886.1

13. NADH oxidase, EC 1.6.3.3
   H+ + NADH + O2 => Hydrogen peroxide + NAD+  (cytosol)
   Genes: WP_011893528.1 and WP_011893529.1

14. OP4ENH3, EC 4.2.1.80
   H2O + 2-Oxopent-4-enoate => 4-Hydroxy-2-oxopentanoate  (cytosol)
   Genes: WP_011892417.1

15. Phosphoglycerate mutase, EC 5.4.2.12
   3-Phospho-D-glycerate <=> D-Glycerate 2-phosphate  (cytosol)
   Genes: WP_011893771.1

16. PPGKr, EC 3.1.3.9
   D-Glucose 6-phosphate + H2O => D-Glucose + Phosphate  (cytosol)
   Genes: WP_013471993.1

17. SCYSSL
   2 Reduced glutathione + S-Sulfo-L-cysteine <=> L-Cysteine + Oxidized glutathione + H+ + Sulfite  (cytosol)

18. Biomass reaction
   0.000215957 10-Formyltetrahydrofolate + 0.497466 L-Alanine + 0.000215957 S-Adenosyl-L-methionine + 0.286451 L-Arginine + 0.233442 L-Asparagine + 0.233442 L-Aspartate + 52.4155 ATP + 0.00504062 Calcium + 0.00504062 Chloride + 0.000557809 CoA + 9.68419e-05 Co2+ + 0.129292 CTP + 0.000686609 Cu2+ + 0.0886878 L-Cysteine + 0.0253397 DATP + 0.0261638 DCTP + 0.0261638 DGTP + 0.0253397 DTTP + 0.000215957 FAD + 0.00650293 Fe2+ + 0.00756142 Fe3+ + 0.254849 L-Glutamine + 0.254849 L-Glutamate + 0.59329 Glycine + 0.208303 GTP + 47.0666 H2O + 0.0917461 L-Histidine + 0.281354 L-Isoleucine + 0.189029 Potassium + 0.436303 L-Leucine + 0.332324 L-Lysine + 0.148832 L-Methionine + 0.00840103 Magnesium + 0.000215957 5,10-Methylenetetrahydrofolate + 0.000669178 Mn2+ + 9.68419e-05 Menaquinol 8 + 0.00177318 NAD+ + 0.000432883 NADP+ + 0.179414 L-Phenylalanine + 0.214074 L-Proline + 0.000215957 Pyridoxal 5'-phosphate + 0.000215957 Riboflavin + 0.208977 L-Serine + 0.004201 Sulfate + 0.000215957 5,6,7,8-Tetrahydrofolate + 0.000215957 Thiamine diphosphate + 0.245675 L-Threonine + 0.0550478 L-Tryptophan + 0.133541 L-Tyrosine + 0.0968419 Undecaprenyl-diphospho-N-acetylmuramoyl-(N-acetylglucosamine)-L-ala-D-glu-meso-2,6-diaminopimeloyl-D-ala-D-ala + 0.139553 UTP + 0.409798 L-Valine + 0.000330231 Zinc => 52.2462 ADP + 52.2462 H+ + 52.242 Phosphate + 0.749462 Diphosphate  (cytosol)

19. Cystathionine g lyase
   H2O + L Cystathionine => 2-Oxobutanoate + L-Cysteine + Ammonium  (cytosol)
   Genes: WP_013472157.1

20. Cystathionine b lyase
   H2O + L Cystathionine => L-Homocysteine + Ammonium + Pyruvate  (cytosol)
   Genes: WP_013472157.1

21. Cystathionine b synthase
   L-Homocysteine + L-Serine => H2O + L Cystathionine  (cytosol)

Genes: WP_011894327.1, WP_013470797.1, WP_013472157.1, WP_013470757.1, WP_013471294.1, WP_011895152.1, WP_011895081.1, WP_011891412.1, WP_013471082.1, WP_013471886.1, WP_011893528.1, WP_011893529.1, WP_011892417.1, WP_011893771.1, WP_013471993.1